Pathway: RNA polymerase - Maribacter sp. HTCC2170
KEGG pathway fbc03020
Organism: Maribacter sp. HTCC2170 (Prokaryotes > Bacteria > Bacteroidota > Maribacter)
Derived from the reference map by orthology, which does not show that the pathway is active here.
Class: Genetic Information Processing > Transcription

Genes
  FB2170_16181: DNA-directed RNA polymerase beta subunit [K03043; EC 2.7.7.6]
  FB2170_16176: DNA-directed RNA polymerase beta' subunit [K03046; EC 2.7.7.6]
  FB2170_02390: DNA-directed RNA polymerase alpha subunit [K03040; EC 2.7.7.6]
